Organism: Solanum lycopersicum
Source: MapMan bin assignment (PLAZA 5.0)

Genes assigned to this bin (4):
LOC101256719, LOC101257511, LOC101258702, twi1

MapMan bin: Secondary metabolism > phenolics > flavonoid biosynthesis > flavonol glycosides > flavonol 3-O-glycosyltransferase
Identifier: 9.2.2.7.1
Parent bin: Secondary metabolism > phenolics > flavonoid biosynthesis > flavonol glycosides
